Pathway: Chlorocyclohexane and chlorobenzene degradation - Paenibacillus glucanolyticus
KEGG pathway pglu00361
Organism: Paenibacillus glucanolyticus (Prokaryotes > Bacteria > Bacilli > Paenibacillus)
The steps and any description are KEGG's general ones. This genome's genes are matched to them by orthology.
Only part of this genome's gene assignments is listed here.
Class: Metabolism > Xenobiotics biodegradation and metabolism

[Reactions]
- 4-Chlorocatechol => 5-Chloro-2-hydroxymuconic semialdehyde. 4-Chlorocatechol + Oxygen <=> 5-Chloro-2-hydroxymuconic semialdehyde (R05406, EC 1.13.11.2). Catalysed by catechol 2,3-dioxygenase: A3958_03510.
